One subsystem of KBase model GCF_000217715.1, a genome-scale metabolic model of Halopiger xanaduensis SH-6: 11 reactions and 15 genes.
The model file names no subsystems; reactions are grouped by the subsystem or pathway that their identifiers have in BiGG, VMH, KEGG or MetaCyc, so a group may be only a fragment of its pathway.

reaction | equation | compartment | EC | gene rule | PMID
5-Amino-2-oxopentanoate:2-oxoglutarate aminotransferase | 2-Oxoglutarate + L-histidinol-phosphate ⇌ L-Glutamate + imidazole acetol-phosphate | cytosol | 2.6.1.9 | hisC | -
1-(5-phospho-D-ribosyl)-ATP:diphosphate phospho-alpha-D-ribosyl-transferase | ATP + PRPP → PPi + H+ + Phosphoribosyl-ATP | cytosol | 2.4.2.17 | hisG | -
Phosphoribosyl-ATP pyrophosphohydrolase | H2O + Phosphoribosyl-ATP → PPi + 2 H+ + Phosphoribosyl-AMP | cytosol | 3.6.1.31 | hisE and hisI | -
1-(5-phospho-D-ribosyl)-AMP 1,6-hydrolase | H2O + Phosphoribosyl-AMP ⇌ phosphoribosylformiminoaicar-phosphate | cytosol | 3.5.4.19 | hisE and hisI | -
N-(5'-Phospho-D-ribosylformimino)-5-amino-1- (5''-phospho-D-ribosyl)-4-imidazolecarboxamide ketol-isomerase | H+ + phosphoribosylformiminoaicar-phosphate ⇌ phosphoribulosylformimino-AICAR-phosphate | cytosol | 5.3.1.16 | hisA | -
Imidazole-glycerol-3-phosphate synthase | L-Glutamine + phosphoribulosylformimino-AICAR-phosphate → L-Glutamate + 2 H+ + D-erythro-imidazol-glycerol-phosphate + AICAR | cytosol | 2.4.2.-, 4.1.3.-, 4.3.2.10 | hisF and hisH | -
D-erythro-1-(Imidazol-4-yl)glycerol 3-phosphate hydro-lyase | D-erythro-imidazol-glycerol-phosphate → H2O + imidazole acetol-phosphate | cytosol | 4.2.1.19 | hisB | -
L-Histidinol-phosphate phosphohydrolase | H2O + L-histidinol-phosphate → Phosphate + L-Histidinol | cytosol | 3.1.3.15 | HALXA_RS10505 | -
L-Histidinol:NAD+ oxidoreductase | NAD + L-Histidinol ⇌ NADH + H+ + L-Histidinal | cytosol | 1.1.1.23 | hisD | -
L-Histidinal:NAD+ oxidoreductase | H2O + NAD + L-Histidinal → NADH + 2 H+ + L-Histidine | cytosol | 1.1.1.23 | hisD | -
Imidazole acetaldehyde:NAD+ oxidoreductase | H2O + NAD + Imidazole acetaldehyde → NADH + 2 H+ + 4-Imidazoleacetate | cytosol | 1.2.1.3 | sauS and HALXA_RS15335 and xacF and HALXA_RS06580 and xacF and HALXA_RS07340 | -

Subsystem: Histidine metabolism